Glycerolipid metabolism - Bacillus wiedmannii
KEGG pathway bwd00561
Organism: Bacillus wiedmannii (Prokaryotes > Bacteria > Bacilli > Bacillus)
Derived from the reference map by orthology, which does not show that the pathway is active here.
Class: Metabolism > Lipid metabolism

## Acylglycerol degradation (module M00098, partly present)
1. Triacylglycerol => 1,2-Diacyl-sn-glycerol. Triacylglycerol + H2O <=> 1,2-Diacyl-sn-glycerol + Fatty acid (R02250, EC 3.1.1.3). Catalysed by triacylglycerol lipase: CT694_13725, CT694_26005.
2. 1,2-Diacyl-sn-glycerol => 1-Acylglycerol. 1,2-Diacyl-sn-glycerol + H2O <=> 1-Acylglycerol + Fatty acid (R02687, EC 3.1.1.3). Catalysed by triacylglycerol lipase: CT694_13725, CT694_26005.
3. 1-Acylglycerol => Glycerol. Reaction R01351. No gene is listed for this step.

## Further reactions
- 1-Acyl-sn-glycerol 3-phosphate => Phosphatidate. Phosphatidate + CoA <=> 1-Acyl-sn-glycerol 3-phosphate + Acyl-CoA (R02241, EC 2.3.1.51). Catalysed by 1-acyl-sn-glycerol-3-phosphate acyltransferase: CT694_01195, CT694_11905.
- Glycerol => sn-Glycerol 3-phosphate. ATP + Glycerol <=> ADP + sn-Glycerol 3-phosphate (R00847, EC 2.7.1.30). Catalysed by glycerol kinase: glpK (CT694_05670).
- Acyl phosphate + sn-Glycerol 3-phosphate => 1-Acyl-sn-glycerol 3-phosphate. Acyl phosphate + sn-Glycerol 3-phosphate <=> 1-Acyl-sn-glycerol 3-phosphate + Orthophosphate (R12241, EC 2.3.1.275). Catalysed by acyl phosphate:glycerol-3-phosphate acyltransferase: CT694_19175.
- 1,2-Diacyl-sn-glycerol => Phosphatidate. ATP + 1,2-Diacyl-sn-glycerol <=> ADP + Phosphatidate (R02240, EC 2.7.1.107). Catalysed by diacylglycerol kinase (ATP): CT694_01945.
- 1,2-Diacyl-sn-glycerol => 3-D-Glucosyl-1,2-diacylglycerol. UDP-glucose + 1,2-Diacyl-sn-glycerol <=> UDP + 3-D-Glucosyl-1,2-diacylglycerol (R02689, EC 2.4.1.315). Catalysed by processive 1,2-diacylglycerol beta-glucosyltransferase: CT694_02920.
- 3-D-Glucosyl-1,2-diacylglycerol => Diglucosyldiacylglycerol. 3-D-Glucosyl-1,2-diacylglycerol + UDP-glucose <=> Diglucosyldiacylglycerol + UDP (R04377, EC 2.4.1.315). Catalysed by processive 1,2-diacylglycerol beta-glucosyltransferase: CT694_02920.
- Diglucosyldiacylglycerol => Glycerophosphoglycoglycerolipid. Phosphatidylglycerol + Diglucosyldiacylglycerol <=> 1,2-Diacyl-sn-glycerol + Glycerophosphoglycoglycerolipid (R05081, EC 2.7.8.20). Catalysed by lipoteichoic acid synthase: CT694_07590, CT694_15675, CT694_20285, CT694_28140.
- alpha-Kojibiosyldiacylglycerol => Glycerophosphoglycoglycerolipid. Phosphatidylglycerol + alpha-Kojibiosyldiacylglycerol <=> 1,2-Diacyl-sn-glycerol + Glycerophosphoglycoglycerolipid (R10849, EC 2.7.8.20). Catalysed by lipoteichoic acid synthase: CT694_07590, CT694_15675, CT694_20285, CT694_28140.
- Glycerol <=> Glycerone. Glycerol + NAD+ <=> Glycerone + NADH + H+ (R01034, EC 1.1.1.6). Catalysed by glycerol dehydrogenase: CT694_33000.
- Glycerone => Glycerone phosphate. Phosphoenolpyruvate + Glycerone <=> Pyruvate + Glycerone phosphate (R01012, EC 2.7.1.121). Catalysed by phosphoenolpyruvate---glycerone phosphotransferase subunit DhaK: CT694_32990; phosphoenolpyruvate---glycerone phosphotransferase subunit DhaL: dhaL (CT694_32985).
- D-Glyceraldehyde <=> D-Glycerate. D-Glyceraldehyde + NAD+ + H2O <=> D-Glycerate + NADH + H+ (R01752, EC 1.2.1.3). Catalysed by aldehyde dehydrogenase (NAD+): CT694_06915, CT694_15090, CT694_18905.
- D-Glycerate => 2-Phospho-D-glycerate. D-Glycerate + ATP <=> 2-Phospho-D-glycerate + ADP (R08572, EC 2.7.1.165). Catalysed by glycerate 2-kinase: CT694_00950.
- Acyl-[acyl-carrier protein] => Acyl phosphate. Acyl-[acyl-carrier protein] + Orthophosphate <=> Acyl phosphate + Acyl-carrier protein (R12240, EC 2.3.1.274). Catalysed by phosphate acyltransferase: CT694_20735.
